Riboflavin metabolism - Agrobacterium rubi
KEGG pathway arui00740
Organism: Agrobacterium rubi (Prokaryotes > Bacteria > Alphaproteobacteria > Agrobacterium)
The steps and any description are KEGG's general ones. This genome's genes are matched to them by orthology.
Class: Metabolism > Metabolism of cofactors and vitamins

Riboflavin biosynthesis, plants and bacteria, GTP => riboflavin/FMN/FAD (module M00125, partly present):
(1) GTP => 2,5-Diamino-6-(5-phospho-D-ribosylamino)pyrimidin-4(3H)-one. GTP + 4 H2O <=> Formate + 2,5-Diamino-6-(5-phospho-D-ribosylamino)pyrimidin-4(3H)-one + 2 Orthophosphate (R00425, EC 3.5.4.25). Catalysed by 3,4-dihydroxy 2-butanone 4-phosphate synthase / GTP cyclohydrolase II: ribB (G6M88_10895).
(2) 2,5-Diamino-6-(5-phospho-D-ribosylamino)pyrimidin-4(3H)-one => 5-Amino-6-(5'-phosphoribosylamino)uracil. 2,5-Diamino-6-(5-phospho-D-ribosylamino)pyrimidin-4(3H)-one + H2O <=> 5-Amino-6-(5'-phosphoribosylamino)uracil + Ammonia (R03459, EC 3.5.4.26). Catalysed by diaminohydroxyphosphoribosylaminopyrimidine deaminase / 5-amino-6-(5-phosphoribosylamino)uracil reductase: ribD (G6M88_02585).
(3) 5-Amino-6-(5'-phosphoribosylamino)uracil => 5-Amino-6-(5'-phospho-D-ribitylamino)uracil. 5-Amino-6-(5'-phospho-D-ribitylamino)uracil + NADP+ <=> 5-Amino-6-(5'-phosphoribosylamino)uracil + NADPH + H+ (R03458, EC 1.1.1.193). Catalysed by diaminohydroxyphosphoribosylaminopyrimidine deaminase / 5-amino-6-(5-phosphoribosylamino)uracil reductase: ribD.
(4) 5-Amino-6-(5'-phospho-D-ribitylamino)uracil => 5-Amino-6-(1-D-ribitylamino)uracil. Reaction R07280. No gene is listed for this step.
(5) New starting compound: D-Ribulose 5-phosphate => L-3,4-Dihydroxybutan-2-one 4-phosphate. D-Ribulose 5-phosphate <=> L-3,4-Dihydroxybutan-2-one 4-phosphate + Formate (R07281, EC 4.1.99.12). Catalysed by 3,4-dihydroxy 2-butanone 4-phosphate synthase: ribB (G6M88_21590); 3,4-dihydroxy 2-butanone 4-phosphate synthase / GTP cyclohydrolase II: ribB.
(6) 5-Amino-6-(1-D-ribitylamino)uracil + L-3,4-Dihydroxybutan-2-one 4-phosphate => 6,7-Dimethyl-8-(D-ribityl)lumazine. 5-Amino-6-(1-D-ribitylamino)uracil + L-3,4-Dihydroxybutan-2-one 4-phosphate <=> 6,7-Dimethyl-8-(D-ribityl)lumazine + 2 H2O + Orthophosphate (R04457, EC 2.5.1.78). Catalysed by 6,7-dimethyl-8-ribityllumazine synthase: G6M88_02570.
(7) 6,7-Dimethyl-8-(D-ribityl)lumazine => Riboflavin. 2 6,7-Dimethyl-8-(D-ribityl)lumazine <=> Riboflavin + 5-Amino-6-(1-D-ribitylamino)uracil (R00066, EC 2.5.1.9). Catalysed by riboflavin synthase: G6M88_02580.
(8) Riboflavin => FMN. ATP + Riboflavin <=> ADP + FMN (R00549, EC 2.7.1.26). Catalysed by riboflavin kinase / FMN adenylyltransferase: G6M88_10470.
(9) FMN => FAD. ATP + FMN <=> Diphosphate + FAD (R00161, EC 2.7.7.2). Catalysed by riboflavin kinase / FMN adenylyltransferase: G6M88_10470.

Further reactions:
- FMN => Riboflavin. FMN + H2O <=> Riboflavin + Orthophosphate (R00548, EC 3.1.3.2). Catalysed by 4-phytase / acid phosphatase: G6M88_09665.
- FMN => Reduced FMN. Reduced FMN + NAD+ <=> FMN + NADH + H+ (R05705, EC 1.5.1.36, 1.5.1.42). Catalysed by flavin-dependent trigonelline monooxygenase, reductase component: G6M88_22950; sulfoquinovose monooxygenase component: G6M88_16050.
- Reduced FMN => Dimethylbenzimidazole. Reduced FMN + Oxygen <=> Dimethylbenzimidazole + D-Erythrose 4-phosphate + H2O (R09083, EC 1.13.11.79). Catalysed by 5,6-dimethylbenzimidazole synthase: bluB (G6M88_01215).
- Dimethylallyl phosphate + Reduced FMN => Prenylated FMNH2. Dimethylallyl phosphate + Reduced FMN <=> Prenylated FMNH2 + Orthophosphate (R11225, EC 2.5.1.129). Catalysed by flavin prenyltransferase: G6M88_15160.
- FAD => FADH2. FADH2 + NAD+ <=> FAD + NADH + H+ (R09748, EC 1.5.1.36). Catalysed by flavin-dependent trigonelline monooxygenase, reductase component: G6M88_22950.
- Dimethylallyl diphosphate => Dimethylallyl phosphate. Dimethylallyl diphosphate + H2O <=> Dimethylallyl phosphate + Orthophosphate (R12896, EC 3.6.1.-). Catalysed by ADP-ribose diphosphatase: G6M88_12990.
- Prenol => Dimethylallyl phosphate. Prenol + ATP <=> Dimethylallyl phosphate + ADP (R12897, EC 2.7.1.-). Catalysed by hydroxyethylthiazole kinase: G6M88_20060.
